A KEGG organism pathway
Organism: Fictibacillus arsenicus (Prokaryotes > Bacteria > Bacilli > Fictibacillus)
Derived from the reference map by orthology, which does not show that the pathway is active here.

[Reactions]
- Phenol => 4-Hydroxybenzoate. 4-Hydroxybenzoate <=> Phenol + CO2 (R01238, EC 4.1.1.61). Catalysed by 4-hydroxybenzoate decarboxylase subunit C: ABE41_008540.
- Benzamide => Benzoate. Benzamide + H2O <=> Benzoate + Ammonia (R05590, EC 3.5.1.4). Catalysed by amidase: ABE41_010835.

Name of this pathway: Aminobenzoate degradation - Fictibacillus arsenicus
KEGG pathway far00627
Class: Metabolism > Xenobiotics biodegradation and metabolism
